Cell cycle organisation > organelle division > plastid division > FtsZ ring placement
Brachypodium distachyon, MapMan bin assignment (PLAZA 5.0)

Identifier: 13.6.1.2
Parent bin: Cell cycle organisation > organelle division > plastid division
Child terms with annotated genes: Cell cycle organisation > organelle division > plastid division > FtsZ ring placement > assembly factor (MinD) (1); Cell cycle organisation > organelle division > plastid division > FtsZ ring placement > MinD-interacting factor (MCD1) (1); Cell cycle organisation > organelle division > plastid division > FtsZ ring placement > assembly factor (MinE) (1); Cell cycle organisation > organelle division > plastid division > FtsZ ring placement > assembly factor (ARC3) (1); Cell cycle organisation > organelle division > plastid division > FtsZ ring placement > assembly regulator (ARC6) (1); Cell cycle organisation > organelle division > plastid division > FtsZ ring placement > assembly regulator (PARC6) (1)

Cell cycle organisation > organelle division > plastid division > FtsZ ring placement > assembly factor (MinD) (1):
LOC100846439

Cell cycle organisation > organelle division > plastid division > FtsZ ring placement > MinD-interacting factor (MCD1) (1):
LOC100845048

Cell cycle organisation > organelle division > plastid division > FtsZ ring placement > assembly factor (MinE) (1):
LOC100841873

Cell cycle organisation > organelle division > plastid division > FtsZ ring placement > assembly factor (ARC3) (1):
LOC100833206

Cell cycle organisation > organelle division > plastid division > FtsZ ring placement > assembly regulator (ARC6) (1):
LOC100835242

Cell cycle organisation > organelle division > plastid division > FtsZ ring placement > assembly regulator (PARC6) (1):
LOC100837335
